Transport, Outer Membrane Porin in Clostridium arbusti SL206
Subsystem of EMBL GEMs Clostridium arbusti SL206, a genome-scale metabolic model of Clostridium arbusti SL206. It holds 55 reactions and 2 genes.
The model file names no subsystems; reactions are grouped by the subsystem or pathway that their identifiers have in BiGG, VMH, KEGG or MetaCyc, so a group may be only a fragment of its pathway.

reaction | equation | compartment | EC | gene rule | PMID
5DGLCNtex: 5-Dehydro-D-gluconate transport via diffusion (extracellular to periplasm) | 5-Dehydro-D-gluconate [extracellular space] <-> 5-Dehydro-D-gluconate [periplasm] | several | - | - | -
ACtex: Acetate transport via diffusion (extracellular to periplasm) | Acetate [extracellular space] <-> Acetate [periplasm] | several | - | WP_010240899.1 | -
ADEtex: Adenine transport via diffusion (extracellular to periplasm) | Adenine [extracellular space] <-> Adenine [periplasm] | several | - | - | -
ASO3tex: Arsenite transport via diffusion (extracellular to periplasm) | Arsenite [extracellular space] <-> Arsenite [periplasm] | several | - | - | -
BUTtex: Butyrate transport via diffusion (extracellular to periplasm) | Butyrate (n-C4:0) [extracellular space] <-> Butyrate (n-C4:0) [periplasm] | several | - | WP_010240899.1 | -
CA2tex: Calcium (Ca+2) transport via diffusion (extracellular to periplasm) | Calcium [extracellular space] <-> Calcium [periplasm] | several | 3.6.3.8 | WP_010240899.1 | -
CD2tex: Cadmium (Cd+2) transport via diffusion (extracellular to periplasm) | Cadmium [extracellular space] <-> Cadmium [periplasm] | several | - | WP_010240899.1 | -
CLtex: Chloride (Cl-1) transport via diffusion (extracellular to periplasm) | Chloride [extracellular space] <-> Chloride [periplasm] | several | - | WP_010240899.1 | -
CO2tex: CO2 transport via diffusion (extracellular to periplasm) | CO2 [extracellular space] <-> CO2 [periplasm] | several | - | WP_010240899.1 | -
COBALT2tex: Cobalt (Co+2) transport via diffusion (extracellular to periplasm) | Co2+ [extracellular space] <-> Co2+ [periplasm] | several | - | WP_010240899.1 | -
CU2tex: Copper (Cu+2) transport via diffusion (extracellular to periplasm) | Cu2+ [extracellular space] <-> Cu2+ [periplasm] | several | - | WP_010240899.1 | -
ETOHtex: Ethanol transport via diffusion (extracellular to periplasm) | Ethanol [extracellular space] <-> Ethanol [periplasm] | several | - | WP_010240899.1 | -
FE2tex: Iron (II) transport via diffusion (extracellular to periplasm) | Fe2+ [extracellular space] <-> Fe2+ [periplasm] | several | - | WP_010240899.1 | -
FE3tex: Iron (III) transport via diffusion (extracellular to periplasm) | Fe3+ [extracellular space] <-> Fe3+ [periplasm] | several | - | WP_010240899.1 | -
FORtex: Formate transport via diffusion (extracellular to periplasm) | Formate [extracellular space] <-> Formate [periplasm] | several | - | WP_010240899.1 | -
FRUURtex: D-fructuronate transport via diffusion (extracellular) | D-Fructuronate [extracellular space] <-> D-Fructuronate [periplasm] | several | - | - | -
G3PEtex: Glycero-3-phosphoethanolamine transport via diffusion (extracellular to periplasm) | Sn-Glycero-3-phosphoethanolamine [extracellular space] <-> Sn-Glycero-3-phosphoethanolamine [periplasm] | several | - | - | -
GALCTtex: D-galactarte transport via diffusion (extracellular to periplasm) | D-Galactarate [extracellular space] <-> D-Galactarate [periplasm] | several | - | - | -
GALURtex: D-galacturonate transport via diffusion (extracellular to periplasm) | D-Galacturonate [extracellular space] <-> D-Galacturonate [periplasm] | several | - | WP_010240899.1 | -
GLCRtex: D-glucarate transport via diffusion (extracellular to periplasm) | D-Glucarate [extracellular space] <-> D-Glucarate [periplasm] | several | - | - | -
GLCtex: Glucose transport via diffusion (extracellular to periplasm) | D-Glucose [extracellular space] <-> D-Glucose [periplasm] | several | - | - | -
GLCURtex: D-glucuronat transport via diffusion (extracellular to periplasm) | D-Glucuronate [extracellular space] <-> D-Glucuronate [periplasm] | several | - | WP_010240899.1 | -
GLYCAtex: D-glycerate transport via diffusion (extracellular to periplasm) | (R)-Glycerate [extracellular space] <-> (R)-Glycerate [periplasm] | several | - | - | -
GLYCtex: Glycerol transport via diffusion (extracellular to periplasm) | Glycerol [extracellular space] <-> Glycerol [periplasm] | several | - | WP_010240899.1 | -
H2Otex: H2O transport via diffusion (extracellular to periplasm) | H2O [extracellular space] <-> H2O [periplasm] | several | - | WP_010240899.1 (can also be spontaneous) | -
H2tex: Hydrogen transport via diffusion (extracellular to periplasm) | H2 [extracellular space] <-> H2 [periplasm] | several | - | WP_010240899.1 | -
Htex: Proton transport via diffusion (extracellular to periplasm) | H+ [extracellular space] <-> H+ [periplasm] | several | - | WP_010240899.1 | -
HYXNtex: Hypoxanthine transport via diffusion (extracellular to periplasm) | Hypoxanthine [extracellular space] <-> Hypoxanthine [periplasm] | several | - | WP_010240899.1 | -
IDONtex: L-idonate transport via diffusion (extracellular to periplasm) | L-Idonate [extracellular space] <-> L-Idonate [periplasm] | several | - | - | -
ILEtex: L-isoleucine transport via diffusion (extracellular to periplasm) | L-Isoleucine [extracellular space] <-> L-Isoleucine [periplasm] | several | - | WP_010240899.1 | -
Ktex: Potassium transport via diffusion (extracellular to periplasm) | Potassium [extracellular space] <-> Potassium [periplasm] | several | - | WP_010240899.1 | -
LEUtex: L-leucine transport via diffusion (extracellular to periplasm) | L-Leucine [extracellular space] <-> L-Leucine [periplasm] | several | - | WP_010240899.1 | -
MEOHtex: Methanol transport via diffusion (extracellular to periplasm) | Methanol [extracellular space] <-> Methanol [periplasm] | several | - | WP_010240899.1 | -
MG2tex: Magnesium (Mg+2) transport via diffusion (extracellular to periplasm) | Magnesium [extracellular space] <-> Magnesium [periplasm] | several | - | WP_010240899.1 | -
MNtex: Manganese (Mn+2) transport via diffusion (extracellular to periplasm) | Mn2+ [extracellular space] <-> Mn2+ [periplasm] | several | - | WP_010240899.1 | -
MOBDtex: Molybdate transport via diffusion (extracellular to periplasm) | Molybdate [extracellular space] <-> Molybdate [periplasm] | several | - | WP_010240899.1 | -
MSO3tex: Methanesulfonate transport via diffusion (extracellular to periplasm) | Methanesulfonate [extracellular space] <-> Methanesulfonate [periplasm] | several | - | WP_010240899.1 | -
NAtex: Sodium transport via diffusion (extracellular to periplasm) | Sodium [extracellular space] <-> Sodium [periplasm] | several | - | WP_010240899.1 | -
NH4tex: Ammonia transport via diffusion (extracellular to periplasm) | Ammonium [extracellular space] <-> Ammonium [periplasm] | several | - | WP_010240899.1 (can also be spontaneous) | -
NI2tex: Nickel transport via diffusion (extracellular to periplasm) | Nickel [extracellular space] <-> Nickel [periplasm] | several | - | WP_010240899.1 | -
NO2tex: Nitrite transport via diffusion (extracellular to periplasm) | Nitrite [extracellular space] <-> Nitrite [periplasm] | several | - | WP_010240899.1 | -
NO3tex: Nitrate transport via diffusion (extracellular to periplasm) | Nitrate [extracellular space] <-> Nitrate [periplasm] | several | - | WP_010240899.1 | -
PItex: Phosphate transport via diffusion (extracellular to periplasm) | Phosphate [extracellular space] <-> Phosphate [periplasm] | several | - | WP_010240899.1 | -
PPAtex: Propionate transport via diffusion | Propionate (n-C3:0) [extracellular space] <-> Propionate (n-C3:0) [periplasm] | several | - | WP_010240899.1 | -
PTRCtex: Putrescine transport via diffusion (extracellular to periplasm) | Putrescine [extracellular space] <-> Putrescine [periplasm] | several | - | - | -
PYRtex: Pyruvate transport via diffusion (extracellular to periplasm) | Pyruvate [extracellular space] <-> Pyruvate [periplasm] | several | - | WP_010240899.1 | -
RAFFtex: Raffinose transport transport via diffusion extracellular to periplasm | Raffinose [extracellular space] <-> Raffinose [periplasm] | several | - | - | -
SO3tex: Sulfite transport via diffusion (extracellular to periplasm) | Sulfite [extracellular space] <-> Sulfite [periplasm] | several | - | WP_010240899.1 | -
SO4tex: Sulfate transport via diffusion (extracellular to periplasm) | Sulfate [extracellular space] <-> Sulfate [periplasm] | several | - | WP_010240899.1 | -
SUCRtex: Sucrose transport transport via diffusion (extracellular to periplasm) | Sucrose [extracellular space] <-> Sucrose [periplasm] | several | - | - | -
SUCtpp: Sucrose transport via permease | Sucrose [periplasm] -> Sucrose [cytosol] | several | - | WP_010237935.1 | -
TAURtex: Taurine transport via diffusion (extracellular to periplasm) | Taurine [extracellular space] <-> Taurine [periplasm] | several | - | WP_010240899.1 | -
TSULtex: Thiosulfate transport via diffusion (extracellular to periplasm) | Thiosulfate [extracellular space] <-> Thiosulfate [periplasm] | several | - | WP_010240899.1 | -
VALtex: L-valine transport via diffusion (extracellular to periplasm) | L-Valine [extracellular space] <-> L-Valine [periplasm] | several | - | WP_010240899.1 | -
Zn2tex: Zinc (Zn+2) transport via diffusion (extracellular to periplasm) | Zinc [extracellular space] <-> Zinc [periplasm] | several | - | WP_010240899.1 | -